Hepatitis B - Loxodonta africana (African savanna elephant)
KEGG pathway lav05161
Organism: Loxodonta africana (African savanna elephant) (Eukaryotes > Animals > Mammals > Proboscidea)
Derived from the reference map by orthology, which does not show that the pathway is active here.
Class: Human Diseases > Infectious disease: viral

Hepatitis B virus (HBV) is an enveloped virus and contains a partially double-stranded relaxed circular DNA (RC-DNA) genome. After entry into hepatocytes, HBV RC-DNA is transported to the nucleus and converted into a covalently closed circular molecule cccDNA. The cccDNA is the template for transcription of all viral RNAs including the pregenomic RNA (pgRNA), encoding for 7 viral proteins: large, middle, and small envelope proteins (LHBs, MHBs, and SHBs) that form the surface antigen (HBsAg), the core antigen (HBcAg), the e antigen (HBeAg), the HBV polymerase, and the regulatory protein X (HBx). The pgRNA interacts with the viral polymerase protein to initiate the encapsidation into the core particles. Through endoplasmic reticulum, the core particles finish assembling with the envelope proteins and are released. HBV infection leads to a wide spectrum of liver diseases raging from chronic hepatitis, cirrhosis to hepatocellular carcinoma. The mechanism of liver injury is still not clear. However, HBV proteins target host proteins, involved in a variety of functions, thus regulating transcription, cellular signaling cascades, proliferation, differentiation, and apoptosis.

[Interactions and regulation (reference wiring, genes placed by orthology)]
* TGFB1/TGFB2/TGFB3 activates the complex of TGFBR1 + TGFBR2.
* EGR2/EGR3 induces expression of FASLG.
* EGR2/EGR3 binds EP300/CREBBP.
* NFKB1 inhibits NFKB1/RELA.
* NFKB1/RELA induces expression of MMP9 and BCL2.
* NFKB1/RELA dissociates from NFKBIA.
* FASLG activates FAS.
* FAS activates FADD.
* FADD activates the complex of CASP8/100663575 [CASP8] + 100663859 [CASP10].
* The complex of CASP8/100663575 [CASP8] + 100663859 [CASP10] activates BID and CASP3.
* PIK3CA group (PIK3CA, PIK3CB, PIK3CD, PIK3R1, PIK3R2, PIK3R3) indirectly activates AKT3/AKT1/AKT2 by phosphorylation.
* AKT3/AKT1/AKT2 activates CHUK/IKBKB/IKBKG by phosphorylation.
* AKT3/AKT1/AKT2 inhibits BAD by phosphorylation.
* CHUK/IKBKB/IKBKG activates NFKBIA.
* 100657555 [CASP12]/100657844 [CASP12] activates CASP3.
* TP53 induces expression of BAX, FAS and CDKN1A.
* CDKN1A inhibits the complex of CCNE1/CCNE2 + CDK2 and the complex of CDK2 + CCNA2/CCNA1.
* The complex of CCNE1/CCNE2 + CDK2 activates RB1.
* RB1 dissociates from E2F1/E2F2/E2F3.
* BCL2 inhibits BAX.
* APAF1 activates CASP9.
* APAF1 binds 100654286 [CYC]/100657132 [CYC].
* CASP9 activates CASP3.
* BIRC5 inhibits CASP9 and CASP3.
* ATP6AP1 binds PRKCA/PRKCB/PRKCG.
* CCNE1/CCNE2 dissociates from RB1.
* JAK1 group (JAK1, JAK2, JAK3, TYK2) activates STAT1 group (STAT1, STAT2, STAT4, STAT5B, STAT6, 100672448 [STAT5A]) and STAT3 by phosphorylation.
* MAPK9/MAPK10/MAPK8 activates JUN and SMAD4.
* NFATC1 group (NFATC1, NFATC2, NFATC3, NFATC4) induces expression of TNF.
* Calcium cation activates PTK2B.
* PTK2B activates SRC.
* SRC activates GRB2.
* GRB2 activates SOS2/SOS1.
* SOS2/SOS1 activates KRAS/NRAS.
* KRAS/NRAS activates ARAF/BRAF/RAF1 and MAP3K1.
* ARAF/BRAF/RAF1 activates MAP2K1/MAP2K2 by phosphorylation.
* MAP2K1/MAP2K2 activates MAPK3/MAPK1 by phosphorylation.
* MAPK3/MAPK1 indirectly activates CREB1 group (CREB1, CREB3L1, CREB3L2, CREB3L3, CREB3L4, CREB3, ATF2, ATF4, CREB5, ATF6B) by phosphorylation.
* PRKCA/PRKCB/PRKCG activates ARAF/BRAF/RAF1.
* NFKBIA dissociates from NFKB1/RELA.
* The complex of CREB1 group + ATF2 induces expression of CXCL8 and PCNA.
* JUN/FOS induces expression of MMP9.
* TLR2 activates the complex of MYD88 + TIRAP.
* The complex of MYD88 + TIRAP activates the complex of IRAK1 + IRAK4.
* The complex of IRAK1 + IRAK4 activates TIRAP.
* NFKB1/RELA induces expression of TNF and IL6.
* IRAK4 activates TLR4 and TRAF6.
* TLR4 activates TICAM2.
* TICAM2 activates TICAM1.
* TICAM1 activates TRAF3.
* TRAF3 activates TBK1.
* TRAF6 activates TAB1.
* TLR3 activates TICAM1.
* MAP3K7 activates CHUK/IKBKB/IKBKG, MAP2K1/MAP2K2, MAP2K3/MAP2K6 and MAP2K4/MAP2K7 by phosphorylation.
* CHUK/IKBKB/IKBKG phosphorylates NFKBIA.
* MAP2K3/MAP2K6 activates MAPK13/MAPK12/MAPK14 by phosphorylation.
* MAPK13/MAPK12/MAPK14 activates MAPK9 group (MAPK9, MAPK10, MAPK8, JUN).
* MAP2K1/MAP2K2 activates MAPK13/MAPK12/MAPK14 and MAPK9/MAPK10/MAPK8 by phosphorylation.
* MAPK9/MAPK10/MAPK8 activates SRC.
* MAPK9/MAPK10/MAPK8 activates MAPK9 group by phosphorylation.
* 100659984 [IFNA] group (100659984 [IFNA], 100660270 [IFNA], 100660554 [IFNA], 100661135 [IFNA], 100661986 [IFNA], 100662831 [IFNA], 100663685 [IFNA], 100665583 [IFNA]) activates IFNAR1.
* IFNAR1 indirectly activates the complex of STAT1 + STAT2 by phosphorylation.
* The complex of STAT1 + STAT2 induces expression of MYD88.
* RIGI activates MAVS.
* MAVS activates TRAF3.
* IFIH1 activates MAVS.
* The complex of TBK1 + IKBKE activates IRF3/IRF7 by phosphorylation.
* IRF3/IRF7 induces expression of 100659984 [IFNA] group and IFNB1.

[Genes]
* PIK3CA (100657948): phosphatidylinositol 4,5-bisphosphate 3-kinase catalytic subunit alpha isoform [K00922; EC 2.7.1.153]
* PIK3CB (100658340): phosphatidylinositol 4,5-bisphosphate 3-kinase catalytic subunit beta isoform isoform X1 [K00922; EC 2.7.1.153]
* PIK3CD (100666266): phosphatidylinositol 4,5-bisphosphate 3-kinase catalytic subunit delta isoform [K00922; EC 2.7.1.153]
* MMP9 (100664260): LOW QUALITY PROTEIN: matrix metalloproteinase-9 [K01403; EC 3.4.24.35]
* APAF1 (100665091): apoptotic protease-activating factor 1 isoform X2 [K02084]
* BAD (100668387): bcl2-associated agonist of cell death [K02158]
* BAX (100673560): apoptosis regulator BAX [K02159]
* BCL2 (100675268): apoptosis regulator Bcl-2 [K02161]
* CASP3 (100672256): caspase-3 isoform X2 [K02187; EC 3.4.22.56]
* CDK2 (100668134): cyclin-dependent kinase 2 isoform X2 [K02206; EC 2.7.11.22]
* FADD (100662633): FAS-associated death domain protein [K02373]
* NFKB1 (100662194): nuclear factor NF-kappa-B p105 subunit isoform X1 [K02580]
* PIK3R1 (100653731): phosphatidylinositol 3-kinase regulatory subunit alpha isoform X1 [K02649]
* PIK3R2 (100665045): phosphatidylinositol 3-kinase regulatory subunit beta [K02649]
* PIK3R3 (100675496): phosphatidylinositol 3-kinase regulatory subunit gamma [K02649]
* PRKCA (100665537): protein kinase C alpha type isoform X1 [K02677; EC 2.7.11.13]
* SOS2 (100656200): son of sevenless homolog 2 isoform X1 [K03099]
* SOS1 (100657379): LOW QUALITY PROTEIN: son of sevenless homolog 1 [K03099]
* TNF (100677125): tumor necrosis factor isoform X2 [K03156]
* TRAF3 (100668716): TNF receptor-associated factor 3 [K03174]
* TRAF6 (100671471): TNF receptor-associated factor 6 [K03175; EC 2.3.2.27]
* ATP6AP1 (100667446): V-type proton ATPase subunit S1 [K03662]
* GRB2 (100655474): growth factor receptor-bound protein 2 [K04364]
* BRAF (100664119): serine/threonine-protein kinase B-raf [K04365; EC 2.7.11.1]
* RAF1 (100655727): RAF proto-oncogene serine/threonine-protein kinase isoform X1 [K04366; EC 2.7.11.1]
* MAP2K1 (100667623): dual specificity mitogen-activated protein kinase kinase 1 [K04368; EC 2.7.12.2]
* MAP2K2 (100657587): dual specificity mitogen-activated protein kinase kinase 2 [K04369; EC 2.7.12.2]
* MAPK3 (100658240): mitogen-activated protein kinase 3 [K04371; EC 2.7.11.24]
* MAPK1 (100665157): mitogen-activated protein kinase 1 [K04371; EC 2.7.11.24]
* ATF4 (100662521): cyclic AMP-dependent transcription factor ATF-4 isoform X2 [K04374]
* ELK1 (100670835): ETS domain-containing protein Elk-1 isoform X1 [K04375]
* MYC (100665874): myc proto-oncogene protein [K04377]
* FOS (100674799): LOW QUALITY PROTEIN: proto-oncogene c-Fos [K04379]
* TGFBR2 (100671392): TGF-beta receptor type-2 isoform X2 [K04388; EC 2.7.11.30]
* FASLG (100662586): tumor necrosis factor ligand superfamily member 6 [K04389]
* FAS (100657715): tumor necrosis factor receptor superfamily member 6 isoform X1 [K04390]
* CASP8 (100660542): caspase-8 isoform X1 [K04398; EC 3.4.22.61]
* 100663575: caspase 8 [K04398; EC 3.4.22.61]
* CASP9 (100656597): caspase-9 isoform X3 [K04399; EC 3.4.22.62]
* 100663859: caspase 10 [K04400; EC 3.4.22.63]
* TAB1 (100660911): LOW QUALITY PROTEIN: TGF-beta-activated kinase 1 and MAP3K7-binding protein 1 [K04403]
* TAB2 (100656450): TGF-beta-activated kinase 1 and MAP3K7-binding protein 2 isoform X2 [K04404]
* MAP3K1 (100655149): mitogen-activated protein kinase kinase kinase 1 [K04416; EC 2.7.11.25]
* MAP3K7 (100667170): mitogen-activated protein kinase kinase kinase 7 isoform X2 [K04427; EC 2.7.11.25]
* MAP2K4 (100655007): dual specificity mitogen-activated protein kinase kinase 4 [K04430; EC 2.7.12.2]
* MAP2K7 (100673238): dual specificity mitogen-activated protein kinase kinase 7 [K04431; EC 2.7.12.2]
* MAP2K3 (100675607): dual specificity mitogen-activated protein kinase kinase 3 isoform X1 [K04432; EC 2.7.12.2]
* MAP2K6 (100662511): dual specificity mitogen-activated protein kinase kinase 6 [K04433; EC 2.7.12.2]
* MAPK9 (100654943): mitogen-activated protein kinase 9 isoform X1 [K04440; EC 2.7.11.24]
* MAPK10 (100673395): mitogen-activated protein kinase 10 isoform X1 [K04440; EC 2.7.11.24]
* MAPK8 (100674229): mitogen-activated protein kinase 8 isoform X1 [K04440; EC 2.7.11.24]
* MAPK13 (100656926): mitogen-activated protein kinase 13 [K04441; EC 2.7.11.24]
* MAPK12 (100661039): mitogen-activated protein kinase 12 isoform X1 [K04441; EC 2.7.11.24]
* MAPK14 (100673331): mitogen-activated protein kinase 14 isoform X1 [K04441; EC 2.7.11.24]
* NFATC1 (100655623): nuclear factor of activated T-cells, cytoplasmic 1 isoform X3 [K04446]
* JAK2 (100676652): tyrosine-protein kinase JAK2 isoform X1 [K04447; EC 2.7.10.2]
* JUN (100670432): transcription factor AP-1 [K04448]
* ATF2 (100657989): cyclic AMP-dependent transcription factor ATF-2 isoform X1 [K04450]
* TP53 (100663725): cellular tumor antigen p53 isoform X1 [K04451]
* AKT3 (100657536): RAC-gamma serine/threonine-protein kinase isoform X2 [K04456; EC 2.7.11.1]
* AKT1 (100660187): RAC-alpha serine/threonine-protein kinase [K04456; EC 2.7.11.1]
* AKT2 (100663184): RAC-beta serine/threonine-protein kinase isoform X1 [K04456; EC 2.7.11.1]
* CHUK (100664361): inhibitor of nuclear factor kappa-B kinase subunit alpha isoform X1 [K04467; EC 2.7.11.10]
* EP300 (100661096): LOW QUALITY PROTEIN: histone acetyltransferase p300 [K04498; EC 2.3.1.48]
* CREBBP (100663731): LOW QUALITY PROTEIN: CREB-binding protein [K04498; EC 2.3.1.48]
* SMAD4 (100659509): mothers against decapentaplegic homolog 4 [K04501]
* TGFBR1 (100656286): TGF-beta receptor type-1 isoform X1 [K04674; EC 2.7.11.30]
* STAT3 (100669583): signal transducer and activator of transcription 3 isoform X2 [K04692]
* BID (100662196): BH3-interacting domain death agonist [K04726]
* MYD88 (100659447): myeloid differentiation primary response protein MyD88 [K04729]
* IRAK1 (100676181): LOW QUALITY PROTEIN: interleukin-1 receptor-associated kinase 1 [K04730; EC 2.7.11.1]
* IRAK4 (100653528): interleukin-1 receptor-associated kinase 4 [K04733; EC 2.7.11.1]
* NFKBIA (100675651): NF-kappa-B inhibitor alpha [K04734]
* RELA (100654730): transcription factor p65 isoform X2 [K04735]
* 100657555: caspase 12 [K04741; EC 3.4.22.-]
* 100657844: caspase 12 [K04741; EC 3.4.22.-]
* PCNA (100661828): proliferating cell nuclear antigen [K04802]
* IFNAR1 (100667586): interferon alpha/beta receptor 1 [K05130]
* TLR3 (100672439): toll-like receptor 3 [K05401]
* TIRAP (100660317): toll/interleukin-1 receptor domain-containing adapter protein isoform X1 [K05403]
* IL6 (100660846): interleukin-6 [K05405]
* TICAM2 (100662155): TIR domain-containing adapter molecule 2 [K05409]
* TBK1 (100661026): serine/threonine-protein kinase TBK1 [K05410; EC 2.7.11.10]
* IRF3 (100667571): interferon regulatory factor 3 [K05411]
* 100659984: interferon alpha-5-like [K05414]
* 100660270: interferon alpha-5-like [K05414]
* 100660554: interferon alpha-5-like [K05414]
* 100661135: interferon alpha-5-like [K05414]
* 100661986: interferon alpha-5-like [K05414]
* 100662831: interferon alpha-5-like [K05414]
* 100663685: interferon alpha-6-like [K05414]
* 100665583: interferon alpha-5-like [K05414]
* IFNB1 (100666438): interferon beta [K05415]
* SRC (100675475): proto-oncogene tyrosine-protein kinase Src [K05704; EC 2.7.10.2]
* TICAM1 (100654083): TIR domain-containing adapter molecule 1 [K05842]
* CREB1 (100675162): cyclic AMP-responsive element-binding protein 1 isoform X1 [K05870]
* PTK2B (100667505): protein-tyrosine kinase 2-beta isoform X1 [K05871; EC 2.7.10.2]
* HSPG2 (100668646): LOW QUALITY PROTEIN: basement membrane-specific heparan sulfate proteoglycan core protein [K06255]
* RB1 (100673196): retinoblastoma-associated protein [K06618]
* E2F3 (100656140): transcription factor E2F3 isoform X1 [K06620]
* CDKN1A (100671706): cyclin-dependent kinase inhibitor 1 [K06625]
* CCNE1 (100659451): G1/S-specific cyclin-E1 isoform X1 [K06626]
* CCNE2 (100668342): G1/S-specific cyclin-E2 isoform X1 [K06626]
* CCNA2 (100654979): cyclin-A2 [K06627]
* CCNA1 (100667107): cyclin-A1 [K06627]
* IKBKB (100657363): inhibitor of nuclear factor kappa-B kinase subunit beta isoform X3 [K07209; EC 2.7.11.10]
* IKBKG (100661492): LOW QUALITY PROTEIN: NF-kappa-B essential modulator [K07210]
* IKBKE (100663886): inhibitor of nuclear factor kappa-B kinase subunit epsilon isoform X3 [K07211; EC 2.7.11.10]
* KRAS (100661512): GTPase KRas isoform X2 [K07827]
* NRAS (100659051): GTPase NRas [K07828]
* BIRC5 (100671026): baculoviral IAP repeat-containing protein 5 [K08731]
* 100654286: cytochrome c [K08738]
* 100657132: cytochrome c [K08738]
* ARAF (100671404): serine/threonine-protein kinase A-Raf isoform X3 [K08845; EC 2.7.11.1]
* CREB5 (100675079): cyclic AMP-responsive element-binding protein 5 isoform X1 [K09047]
* CREB3L1 (100653565): cyclic AMP-responsive element-binding protein 3-like protein 1 [K09048]
* CREB3L2 (100666211): cyclic AMP-responsive element-binding protein 3-like protein 2 [K09048]
* CREB3L3 (100670574): cyclic AMP-responsive element-binding protein 3-like protein 3 [K09048]
* CREB3L4 (100673694): cyclic AMP-responsive element-binding protein 3-like protein 4 [K09048]
* CREB3 (100677344): cyclic AMP-responsive element-binding protein 3 isoform X1 [K09048]
* ATF6B (100666885): cyclic AMP-dependent transcription factor ATF-6 beta isoform X2 [K09049]
* E2F2 (100665816): transcription factor E2F2 isoform X1 [K09389]
* IRF7 (100655418): LOW QUALITY PROTEIN: interferon regulatory factor 7 [K09447]
* CXCL8 (100664099): interleukin-8 [K10030]
* DDB2 (100665802): DNA damage-binding protein 2 isoform X1 [K10140]
* TLR2 (100654442): toll-like receptor 2 [K10159]
* TLR4 (100654493): toll-like receptor 4 [K10160]
* DDB1 (100659188): DNA damage-binding protein 1 [K10610]
* JAK1 (100655548): tyrosine-protein kinase JAK1 [K11217; EC 2.7.10.2]
* JAK3 (100665896): LOW QUALITY PROTEIN: tyrosine-protein kinase JAK3 [K11218; EC 2.7.10.2]
* TYK2 (100672245): non-receptor tyrosine-protein kinase TYK2 [K11219; EC 2.7.10.2]
* STAT1 (100668424): signal transducer and activator of transcription 1-alpha/beta [K11220]
* STAT2 (100656374): signal transducer and activator of transcription 2 [K11221]
* STAT4 (100668145): signal transducer and activator of transcription 4 isoform X1 [K11222]
* 100672448: signal transducer and activator of transcription 5A [K11223]
* STAT5B (100669299): signal transducer and activator of transcription 5B isoform X1 [K11224]
* STAT6 (100675819): signal transducer and activator of transcription 6 isoform X1 [K11225]
* DDX3X (100670926): ATP-dependent RNA helicase DDX3X isoform X1 [K11594; EC 5.6.2.7]
* EGR2 (100665680): LOW QUALITY PROTEIN: E3 SUMO-protein ligase EGR2 [K12496]
* EGR3 (100672241): early growth response protein 3 [K12497]
* RIGI (100661613): probable ATP-dependent RNA helicase DDX58 [K12646; EC 5.6.2.6]
* IFIH1 (100675913): interferon-induced helicase C domain-containing protein 1 [K12647; EC 5.6.2.6]
* MAVS (100664089): mitochondrial antiviral-signaling protein isoform X1 [K12648]
* TGFB1 (100667634): transforming growth factor beta-1 [K13375]
* TGFB2 (100656534): transforming growth factor beta-2 isoform X2 [K13376]
* TGFB3 (100653832): transforming growth factor beta-3 isoform X1 [K13377]
* SLC10A1 (100665785): LOW QUALITY PROTEIN: sodium\/bile acid cotransporter [K14341]
* VDAC3 (100656308): voltage-dependent anion-selective channel protein 3 [K15041]
* YWHAB (100658856): LOW QUALITY PROTEIN: 14-3-3 protein beta/alpha [K16197]
* YWHAQ (100664090): 14-3-3 protein theta [K16197]
* YWHAZ (100672224): 14-3-3 protein zeta/delta [K16197]
* NFATC2 (100672662): nuclear factor of activated T-cells, cytoplasmic 2 isoform X1 [K17332]
* NFATC3 (100658037): nuclear factor of activated T-cells, cytoplasmic 3 isoform X2 [K17333]
* NFATC4 (100676091): nuclear factor of activated T-cells, cytoplasmic 4 [K17334]
* E2F1 (100664468): LOW QUALITY PROTEIN: transcription factor E2F1 [K17454]
* PRKCB (100672078): LOW QUALITY PROTEIN: protein kinase C beta type [K19662; EC 2.7.11.13]
* PRKCG (100671733): LOW QUALITY PROTEIN: protein kinase C gamma type [K19663; EC 2.7.11.13]
